Tetrahydrofolate biosynthesis in Vibrio nigripulchritudo

Class: Cofactor biosynthesis. Proteins placed by automatic annotation (unreviewed entries).

Sub-pathway: 2-amino-4-hydroxy-6-hydroxymethyl-7,8-dihydropteridine diphosphate from 7,8-dihydroneopterin triphosphate
Step 3 of 4: dihydroneopterin aldolase (EC 4.1.2.25); 7,8-dihydroneopterin epimerase (EC 5.1.99.8). Genes: folB (VIBNI_A2863, U4KEB0)
  7,8-dihydroneopterin = 6-hydroxymethyl-7,8-dihydropterin + glycolaldehyde [RHEA:10540]
  7,8-dihydroneopterin = 7,8-dihydromonapterin [RHEA:45328]

Sub-pathway: 7,8-dihydrofolate from 2-amino-4-hydroxy-6-hydroxymethyl-7,8-dihydropteridine diphosphate and 4-aminobenzoate
Step 1 of 2: dihydropteroate synthase (EC 2.5.1.15). Genes: folP (VIBNI_A2802, U4KE67)
  (7,8-dihydropterin-6-yl)methyl diphosphate + 4-aminobenzoate = 7,8-dihydropteroate + diphosphate [RHEA:19949]
Step 2 of 2: tetrahydrofolate synthase (EC 6.3.2.17); dihydrofolate synthase (EC 6.3.2.12). Genes: folC (VIBNI_A0806, U4K342)
  (6S)-5,6,7,8-tetrahydrofolyl-(gamma-L-Glu)(n) + L-glutamate + ATP = (6S)-5,6,7,8-tetrahydrofolyl-(gamma-L-Glu)(n+1) + ADP + phosphate + H(+) [RHEA:10580]
  7,8-dihydropteroate + L-glutamate + ATP = 7,8-dihydrofolate + ADP + phosphate + H(+) [RHEA:23584]
  (6R)-5,10-methylenetetrahydrofolyl-(gamma-L-Glu)(n) + L-glutamate + ATP = (6R)-5,10-methylenetetrahydrofolyl-(gamma-L-Glu)(n+1) + ADP + phosphate + H(+) [RHEA:51912]
  10-formyltetrahydrofolyl-(gamma-L-Glu)(n) + L-glutamate + ATP = 10-formyltetrahydrofolyl-(gamma-L-Glu)(n+1) + ADP + phosphate + H(+) [RHEA:51904]

Sub-pathway: 5,6,7,8-tetrahydrofolate from 7,8-dihydrofolate
Step 1 of 1: dihydrofolate reductase (EC 1.5.1.3). Genes: folA (VIBNI_A2921, U4K8N3)
  (6S)-5,6,7,8-tetrahydrofolate + NADP(+) = 7,8-dihydrofolate + NADPH + H(+) [RHEA:15009]

Not placed at a step:
Other members. Genes: folK (VIBNI_A2850, U4K8H0), VIBNI_A2862 (U4K8I1)
